One subsystem of AGORA2 Intestinibacter bartlettii ERR1022395, a genome-scale metabolic model of Intestinibacter bartlettii ERR1022395, version 2.01: 5 reactions and 4 genes.
Reactions are grouped by the subsystem they have in other AGORA2 strains.

1. glucuronate isomerase (D-glucuronate), EC 5.3.1.12
   D-glucuronate ⇌ D-Fructuronate  (cytoplasm)
   Genes: ERR1022395.contigs.RAST.CDS.1370
   MetaNetX MNXR2849

2. Mannonate oxidoreductase, EC 1.1.1.57
   D-Mannonate + NAD+ ⇌ D-Fructuronate + H+ + NADH  (cytoplasm)
   Genes: ERR1022395.contigs.RAST.CDS.1373
   MetaNetX MNXR3421

3. glucuronate isomerase (D-galacturonate), EC 5.3.1.12
   D-Galacturonate ⇌ D-Tagaturonate  (cytoplasm)
   Genes: ERR1022395.contigs.RAST.CDS.1370
   MetaNetX MNXR84894

4. D-mannonate hydrolyase, EC 4.2.1.8
   D-Mannonate → 2-Dehydro-3-deoxy-D-gluconate + H2O  (cytoplasm)
   Genes: ERR1022395.contigs.RAST.CDS.1374
   MetaNetX MNXR3617

5. 2-dehydro-3-deoxygluconokinase, EC 2.7.1.178, 2.7.1.45
   2-Dehydro-3-deoxy-D-gluconate + ATP → 2-Dehydro-3-deoxy-D-gluconate 6-phosphate + ADP + H+  (cytoplasm)
   Genes: ERR1022395.contigs.RAST.CDS.1368

Genes: ERR1022395.contigs.RAST.CDS.1368, ERR1022395.contigs.RAST.CDS.1370, ERR1022395.contigs.RAST.CDS.1373, ERR1022395.contigs.RAST.CDS.1374

Subsystem: Pentose and glucuronate interconversions